EMBL GEMs Actinopolyspora righensis DSM 45501: Cysteine Metabolism
Organism: Actinopolyspora righensis DSM 45501
11 reactions and 14 genes.
The model file names no subsystems; reactions are grouped by the subsystem or pathway that their identifiers have in BiGG, VMH, KEGG or MetaCyc, so a group may be only a fragment of its pathway.

1. Alanyl aminopeptidase (cys-gly), EC 3.4.13.18
   Cys-Gly + H2O → L-Cysteine + Glycine  (cytosol)
   Genes: WP_092975647.1 or WP_092979317.1

2. Cysteine synthase  Thiosulfate, EC 2.5.1.47, 2.5.1.49, 4.2.99.8
   O-Acetyl-L-serine + Reduced thioredoxin + Thiosulfate ⇌ Acetate + L-Cysteine + H+ + Sulfite + Oxidized thioredoxin  (cytosol)
   Genes: WP_092977547.1

3. Cysteine Desulfhydrase, EC 4.4.1.8
   L-Cysteine + H2O → Hydrogen sulfide + Ammonium + Pyruvate  (cytosol)
   Genes: WP_092973931.1

4. Cysteine synthase, EC 2.5.1.65
   O-Acetyl-L-serine + Hydrogen sulfide → Acetate + L-Cysteine + H+  (cytosol)
   Genes: WP_092975942.1 or WP_092977547.1 or WP_092978806.1

5. Cysteine synthase, EC 2.5.1.47, 2.5.1.65
   O-Acetyl-L-serine + Hydrogen sulfide → Acetate + L-Cysteine  (cytosol)
   Genes: WP_092977547.1

6. Sulfate adenyltransferase, EC 2.7.7.4
   ATP + GTP + H2O + Sulfate → Adenosine 5'-phosphosulfate + GDP + Phosphate + Diphosphate  (cytosol)
   Genes: WP_092925856.1 or (WP_092975452.1 and WP_092975455.1)

7. Adenylyl-sulfate kinase, EC 2.7.1.25
   Adenosine 5'-phosphosulfate + ATP → ADP + H+ + 3'-Phosphoadenylyl sulfate  (cytosol)
   Genes: WP_092979999.1 or (WP_092975452.1 and WP_092975455.1)

8. Phosphoadenylyl-sulfate reductase (thioredoxin), EC 1.8.4.8
   3'-Phosphoadenylyl sulfate + Reduced thioredoxin → 2 H+ + Adenosine 3',5'-bisphosphate + Sulfite + Oxidized thioredoxin  (cytosol)
   Genes: WP_092923458.1 or WP_092978163.1

9. 3',5'-bisphosphate nucleotidase, EC 3.1.3.7
   H2O + Adenosine 3',5'-bisphosphate → AMP + Phosphate  (cytosol)

10. Serine O-acetyltransferase, EC 2.3.1.30
   Acetyl-CoA + L-Serine ⇌ O-Acetyl-L-serine + Coenzyme A  (cytosol)
   Genes: WP_092973462.1

11. O-acetyl-L-serine sulfhydrylase, EC 2.5.1.47
   O-Acetyl-L-serine + Thiosulfate → Acetate + S-Sulfo-L-cysteine  (cytosol)
   Genes: WP_092975921.1 or WP_092977547.1

Genes: WP_092979999.1, WP_092975452.1, WP_092975455.1, WP_092977547.1, WP_092975647.1, WP_092979317.1, WP_092973931.1, WP_092975942.1, WP_092978806.1, WP_092923458.1, WP_092978163.1, WP_092925856.1, WP_092973462.1, WP_092975921.1